Pentose phosphate pathway in Buchnera aphidicola str Sg Schizaphis graminum
Subsystem of EMBL GEMs Buchnera aphidicola str Sg Schizaphis graminum, a genome-scale metabolic model of Buchnera aphidicola str Sg Schizaphis graminum. It holds 10 reactions and 9 genes.
The model file names no subsystems; reactions are grouped by the subsystem or pathway that their identifiers have in BiGG, VMH, KEGG or MetaCyc, so a group may be only a fragment of its pathway.

reaction | equation | compartment | EC | gene rule | PMID
Glucose 6-phosphate dehydrogenase | D-Glucose 6-phosphate + Nicotinamide adenine dinucleotide phosphate ⇌ 6-phospho-D-glucono-1,5-lactone + H+ + Nicotinamide adenine dinucleotide phosphate - reduced | cytosol | 1.1.1.49 | WP_011053833.1 | -
6-phosphogluconolactonase | 6-phospho-D-glucono-1,5-lactone + H2O → 6-Phospho-D-gluconate + H+ | cytosol | 3.1.1.31 | WP_011053806.1 | -
Phosphogluconate dehydrogenase | 6-Phospho-D-gluconate + Nicotinamide adenine dinucleotide phosphate → CO2 + Nicotinamide adenine dinucleotide phosphate - reduced + D-Ribulose 5-phosphate | cytosol | 1.1.1.44 | WP_011053636.1 | -
Ribulose 5-phosphate 3-epimerase | D-Ribulose 5-phosphate ⇌ D-Xylulose 5-phosphate | cytosol | 5.1.3.1 | WP_011054027.1 | -
Transketolase | Alpha-D-Ribose 5-phosphate + D-Xylulose 5-phosphate ⇌ Glyceraldehyde 3-phosphate + Sedoheptulose 7-phosphate | cytosol | 2.2.1.1 | WP_011053622.1 | -
Transaldolase | Glyceraldehyde 3-phosphate + Sedoheptulose 7-phosphate ⇌ D-Erythrose 4-phosphate + D-Fructose 6-phosphate | cytosol | 2.2.1.2 | WP_011053621.1 | -
Sedoheptulose 1,7-bisphosphate D-glyceraldehyde-3-phosphate-lyase | Sedoheptulose 1,7-bisphosphate ⇌ Dihydroxyacetone phosphate + D-Erythrose 4-phosphate | cytosol | 4.1.2.13 | WP_011053946.1 | -
Transketolase | D-Erythrose 4-phosphate + D-Xylulose 5-phosphate ⇌ D-Fructose 6-phosphate + Glyceraldehyde 3-phosphate | cytosol | 2.2.1.1 | WP_011053622.1 | -
Phosphofructokinase (s7p) | ATP + Sedoheptulose 7-phosphate → ADP + H+ + Sedoheptulose 1,7-bisphosphate | cytosol | 2.7.1.11 | WP_011053817.1 | -
Ribose-5-phosphate isomerase | Alpha-D-Ribose 5-phosphate ⇌ D-Ribulose 5-phosphate | cytosol | 5.3.1.6 | WP_011053915.1 | -

Genes: WP_011053946.1, WP_011053833.1, WP_011053636.1, WP_011053817.1, WP_011053806.1, WP_011054027.1, WP_011053915.1, WP_011053621.1, WP_011053622.1